# Sinimarinibacterium sp. NLF-5-8

Carbohydrate-active enzymes of this genome, by CAZy family (locus or protein name [GenBank protein]).
Taxonomy ID: 2698684
Lineage: cellular organisms; Bacteria; Pseudomonadati; Pseudomonadota; Gammaproteobacteria; Nevskiales; Nevskiaceae; Sinimarinibacterium; unclassified Sinimarinibacterium
Glycoside Hydrolases (GH) in 15 proteins; GlycosylTransferases (GT) in 24 proteins; Carbohydrate Esterases (CE) in 1 proteins; Carbohydrate-Binding Modules (CBM) in 5 proteins

GH3
  GT972_06370 (NagZ) [QHS11451.1]
  GT972_14615 [QHS11258.1]
  GT972_09835 [QHS10404.1]
GH8
  GT972_00815 (BcsZ) [QHS08821.1]
GH23
  GT972_11230 [QHS10652.1]
  GT972_08070 [QHS11488.1]
  GT972_03280 (MltF) [QHS09272.1]
GH23+CBM50
  GT972_06560 [QHS09850.1]
GH23+CBM50+CBM50
  GT972_01450 [QHS08938.1]
GH73
  GT972_07550 (FlgJ) [QHS10010.1]
GH103
  GT972_10515 [QHS10520.1]
GHnc
  GT972_01805 [QHS08998.1]
  GT972_00990 [QHS08854.1]
  GT972_04500 (MltG) [QHS09489.1]
  GT972_10520 [QHS10521.1]
GT2
  GT972_15115 [QHS11346.1]
  GT972_10635 [QHS10541.1]
  GT972_00825 (BcsA) [QHS08823.1]
  GT972_04015 [QHS09404.1]
  GT972_10630 [QHS10540.1]
  GT972_01420 [QHS08933.1]
GT2+GT2
  GT972_10645 [QHS10543.1]
  GT972_10670 [QHS10548.1]
GT2+GT2+GT4+GTnc
  GT972_10000 [QHS10431.1]
GT4
  GT972_06335 [QHS09812.1]
  GT972_04035 [QHS09408.1]
GT19
  GT972_01660 (LpxB) [QHS08972.1]
GT28
  GT972_08985 (MurG) [QHS10262.1]
GT30
  GT972_06320 [QHS09809.1]
GT39
  GT972_01410 [QHS08931.1]
GT51
  GT972_05325 (MrcB) [QHS09639.1]
  GT972_11935 [QHS10779.1]
  GT972_06785 [QHS09883.1]
  GT972_00760 (MtgA) [QHS08811.1]
GT119
  GT972_08990 (FtsW) [QHS10263.1]
  GT972_10510 (RodA) [QHS10519.1]
GT122
  GT972_04010 [QHS09403.1]
CE11
  GT972_08950 [QHS10255.1]
CBM50
  GT972_03935 [QHS09388.1]
  GT972_03300 (LysM) [QHS09275.1]
  GT972_11155 [QHS10638.1]